# RNA processing > pre-mRNA splicing > spliceosome-associated non-snRNP factor activities > SMU splicing factor complex > component SMU2

Organism: Lolium perenne
Source: MapMan bin assignment (PLAZA 5.0)

Genes assigned to this bin (1):
- V3.Lp_chr4_0G13128

Identifier: 16.2.6.10.2
Parent bin: RNA processing > pre-mRNA splicing > spliceosome-associated non-snRNP factor activities > SMU splicing factor complex
